Cationic antimicrobial peptide (CAMP) resistance - Tissierella sp. MB52-C2
KEGG pathway tiz01503
Organism: Tissierella sp. MB52-C2 (Prokaryotes > Bacteria > other Bacillota > Tissierella)
Genes are placed on KEGG's reference pathway by orthology. The organism may not use every step.
Class: Human Diseases > Drug resistance: antimicrobial

[Genes]
* cwlD (RBU61_02765): N-acetylmuramoyl-L-alanine amidase CwlD [K01448; EC 3.5.1.28]
* RBU61_07150: N-acetylmuramoyl-L-alanine amidase [K01448; EC 3.5.1.28]
* RBU61_08190: N-acetylmuramoyl-L-alanine amidase [K01448; EC 3.5.1.28]
* RBU61_09030: N-acetylmuramoyl-L-alanine amidase [K01448; EC 3.5.1.28]
* RBU61_10160: N-acetylmuramoyl-L-alanine amidase [K01448; EC 3.5.1.28]
* RBU61_12070: N-acetylmuramoyl-L-alanine amidase [K01448; EC 3.5.1.28]
* RBU61_01055: L,D-transpeptidase family protein [K19236]
* RBU61_02870: L,D-transpeptidase family protein [K19236]
* RBU61_14490: efflux RND transporter permease subunit [K18138]
* mprF (RBU61_04005): bifunctional lysylphosphatidylglycerol flippase/synthetase MprF [K14205; EC 2.3.2.3]
